Pathway: Aminoacyl-tRNA biosynthesis - eko
KEGG pathway eko00970
Organism: eko
Genes are placed on KEGG's reference pathway by orthology. The organism may not use every step.
Class: Genetic Information Processing > Translation

Reactions:
  L-Tyrosine => L-Tyrosyl-tRNA(Tyr). ATP + L-Tyrosine + tRNA(Tyr) <=> AMP + Diphosphate + L-Tyrosyl-tRNA(Tyr) (R02918, EC 6.1.1.1). Catalysed by tyrosyl-tRNA synthetase: EKO11_2137.
  L-Alanine => L-Alanyl-tRNA. ATP + L-Alanine + tRNA(Ala) <=> AMP + Diphosphate + L-Alanyl-tRNA (R03038, EC 6.1.1.7). Catalysed by alanyl-tRNA synthetase: EKO11_1078.
  L-Arginine => L-Arginyl-tRNA(Arg). ATP + L-Arginine + tRNA(Arg) <=> AMP + Diphosphate + L-Arginyl-tRNA(Arg) (R03646, EC 6.1.1.19). Catalysed by arginyl-tRNA synthetase: EKO11_1892.
  L-Asparagine => L-Asparaginyl-tRNA(Asn). ATP + L-Asparagine + tRNA(Asn) <=> AMP + Diphosphate + L-Asparaginyl-tRNA(Asn) (R03648, EC 6.1.1.22). Catalysed by asparaginyl-tRNA synthetase: EKO11_2900.
  L-Cysteine => L-Cysteinyl-tRNA(Cys). ATP + L-Cysteine + tRNA(Cys) <=> AMP + Diphosphate + L-Cysteinyl-tRNA(Cys) (R03650, EC 6.1.1.16). Catalysed by cysteinyl-tRNA synthetase: EKO11_3321.
  L-Glutamine => Glutaminyl-tRNA. ATP + L-Glutamine + tRNA(Gln) <=> AMP + Diphosphate + Glutaminyl-tRNA (R03652, EC 6.1.1.18). Catalysed by glutaminyl-tRNA synthetase: EKO11_3197.
  Glycine => Glycyl-tRNA(Gly). ATP + Glycine + tRNA(Gly) <=> AMP + Diphosphate + Glycyl-tRNA(Gly) (R03654, EC 6.1.1.14). Catalysed by glycyl-tRNA synthetase alpha chain: EKO11_0167; glycyl-tRNA synthetase beta chain: EKO11_0168.
  L-Histidine => L-Histidyl-tRNA(His). ATP + L-Histidine + tRNA(His) <=> AMP + Diphosphate + L-Histidyl-tRNA(His) (R03655, EC 6.1.1.21). Catalysed by histidyl-tRNA synthetase: EKO11_1219.
  L-Isoleucine => L-Isoleucyl-tRNA(Ile). ATP + L-Isoleucine + tRNA(Ile) <=> AMP + Diphosphate + L-Isoleucyl-tRNA(Ile) (R03656, EC 6.1.1.5). Catalysed by isoleucyl-tRNA synthetase: EKO11_3887.
  L-Leucine => L-Leucyl-tRNA. ATP + L-Leucine + tRNA(Leu) <=> AMP + Diphosphate + L-Leucyl-tRNA (R03657, EC 6.1.1.4). Catalysed by leucyl-tRNA synthetase: EKO11_3224.
  L-Lysine => L-Lysyl-tRNA. ATP + L-Lysine + tRNA(Lys) <=> AMP + Diphosphate + L-Lysyl-tRNA (R03658, EC 6.1.1.6). Catalysed by lysyl-tRNA synthetase, class II: EKO11_0841, EKO11_4189.
  L-Methionine => L-Methionyl-tRNA. ATP + L-Methionine + tRNA(Met) <=> AMP + Diphosphate + L-Methionyl-tRNA (R03659, EC 6.1.1.10). Catalysed by methionyl-tRNA synthetase: EKO11_1640.
  L-Methionyl-tRNA + 10-Formyltetrahydrofolate <=> Tetrahydrofolate + N-Formylmethionyl-tRNA (R03940, EC 2.1.2.9). Catalysed by methionyl-tRNA formyltransferase: EKO11_0444.
  L-Phenylalanine => L-Phenylalanyl-tRNA(Phe). ATP + L-Phenylalanine + tRNA(Phe) <=> AMP + Diphosphate + L-Phenylalanyl-tRNA(Phe) (R03660, EC 6.1.1.20). Catalysed by phenylalanyl-tRNA synthetase alpha chain: EKO11_2061; phenylalanyl-tRNA synthetase beta chain: EKO11_2062.
  L-Proline => L-Prolyl-tRNA(Pro). ATP + L-Proline + tRNA(Pro) <=> AMP + Diphosphate + L-Prolyl-tRNA(Pro) (R03661, EC 6.1.1.15). Catalysed by prolyl-tRNA synthetase: EKO11_3723.
  L-Serine => L-Seryl-tRNA(Ser). ATP + L-Serine + tRNA(Ser) <=> AMP + Diphosphate + L-Seryl-tRNA(Ser) (R03662, EC 6.1.1.11). Catalysed by seryl-tRNA synthetase: EKO11_2944.
  L-Threonine => L-Threonyl-tRNA(Thr). ATP + L-Threonine + tRNA(Thr) <=> AMP + Diphosphate + L-Threonyl-tRNA(Thr) (R03663, EC 6.1.1.3). Catalysed by threonyl-tRNA synthetase: EKO11_2057.
  L-Tryptophan => L-Tryptophanyl-tRNA(Trp). ATP + L-Tryptophan + tRNA(Trp) <=> AMP + Diphosphate + L-Tryptophanyl-tRNA(Trp) (R03664, EC 6.1.1.2). Catalysed by tryptophanyl-tRNA synthetase: EKO11_0361.
  L-Valine => L-Valyl-tRNA(Val). ATP + L-Valine + tRNA(Val) <=> AMP + Diphosphate + L-Valyl-tRNA(Val) (R03665, EC 6.1.1.9). Catalysed by valyl-tRNA synthetase: EKO11_4055.
  L-Aspartate => L-Aspartyl-tRNA(Asp). tRNA(Asp) + L-Aspartate + ATP <=> L-Aspartyl-tRNA(Asp) + Diphosphate + AMP (R05577, EC 6.1.1.12). Catalysed by aspartyl-tRNA synthetase: EKO11_1902.
  L-Glutamate => L-Glutamyl-tRNA(Glu). tRNA(Glu) + L-Glutamate + ATP <=> L-Glutamyl-tRNA(Glu) + Diphosphate + AMP (R05578, EC 6.1.1.17). Catalysed by glutamyl-tRNA synthetase: EKO11_1322.
  L-Serine => L-Seryl-tRNA(Sec). ATP + L-Serine + tRNA(Sec) <=> AMP + Diphosphate + L-Seryl-tRNA(Sec) (R08218, EC 6.1.1.11). Catalysed by seryl-tRNA synthetase: EKO11_2944.
  L-Seryl-tRNA(Sec) => L-Selenocysteinyl-tRNA(Sec). L-Seryl-tRNA(Sec) + Selenophosphoric acid <=> L-Selenocysteinyl-tRNA(Sec) + Orthophosphate (R08219, EC 2.9.1.1). Catalysed by L-seryl-tRNA(Ser) seleniumtransferase: EKO11_0134.

Other genes on the map:
  EKO11_R0032: tRNA-Ala [K14218]
  EKO11_R0033: tRNA-Ala [K14218]
  EKO11_R0005: tRNA-Ala [K14218]
  EKO11_R0075: tRNA-Ala [K14218]
  EKO11_R0100: tRNA-Ala [K14218]
  EKO11_R0034: tRNA-Arg [K14219]
  EKO11_R0019: tRNA-Arg [K14219]
  EKO11_R0022: tRNA-Arg [K14219]
  EKO11_R0020: tRNA-Arg [K14219]
  EKO11_R0021: tRNA-Arg [K14219]
  EKO11_R0106: tRNA-Arg [K14219]
  EKO11_R0067: tRNA-Arg [K14219]
  EKO11_R0036: tRNA-Asn [K14220]
  EKO11_R0037: tRNA-Asn [K14220]
  EKO11_R0038: tRNA-Asn [K14220]
  EKO11_R0039: tRNA-Asn [K14220]
  EKO11_R0071: tRNA-Asp [K14221]
  EKO11_R0108: tRNA-Asp [K14221]
  EKO11_R0072: tRNA-Asp [K14221]
  EKO11_R0042: tRNA-Cys [K14222]
  EKO11_R0065: tRNA-Gln [K14223]
  EKO11_R0066: tRNA-Gln [K14223]
  EKO11_R0062: tRNA-Gln [K14223]
  EKO11_R0063: tRNA-Gln [K14223]
  EKO11_R0025: tRNA-Glu [K14224]
  EKO11_R0111: tRNA-Glu [K14224]
  EKO11_R0088: tRNA-Glu [K14224]
  EKO11_R0096: tRNA-Glu [K14224]
  EKO11_R0016: tRNA-Gly [K14225]
  EKO11_R0091: tRNA-Gly [K14225]
  EKO11_R0046: tRNA-Gly [K14225]
  EKO11_R0041: tRNA-Gly [K14225]
  EKO11_R0082: tRNA-Gly [K14225]
  EKO11_R0083: tRNA-Gly [K14225]
  EKO11_R0084: tRNA-Gly [K14225]
  EKO11_R0105: tRNA-His [K14226]
  EKO11_R0004: tRNA-Ile [K14227]
  EKO11_R0101: tRNA-Ile [K14227]
  EKO11_R0076: tRNA-Ile [K14227]
  EKO11_R0061: tRNA-Leu [K14228]
  EKO11_R0010: tRNA-Leu [K14228]
  EKO11_R0081: tRNA-Leu [K14228]
  EKO11_R0043: tRNA-Leu [K14228]
  EKO11_R0078: tRNA-Leu [K14228]
  EKO11_R0080: tRNA-Leu [K14228]
  EKO11_R0104: tRNA-Leu [K14228]
  EKO11_R0079: tRNA-Leu [K14228]
  EKO11_R0028: tRNA-Lys [K14229]
  EKO11_R0057: tRNA-Lys [K14229]
  EKO11_R0054: tRNA-Lys [K14229]
  EKO11_R0053: tRNA-Lys [K14229]
  EKO11_R0059: tRNA-Lys [K14229]
  EKO11_R0055: tRNA-Lys [K14229]
  EKO11_R0011: tRNA-Met [K14230]
  EKO11_R0017: tRNA-Met [K14230]
  EKO11_R0013: tRNA-Met [K14230]
  EKO11_R0060: tRNA-Met [K14230]
  EKO11_R0064: tRNA-Met [K14230]
  EKO11_R0014: tRNA-Phe [K14231]
  EKO11_R0085: tRNA-Phe [K14231]
  EKO11_R0035: tRNA-Pro [K14232]
  EKO11_R0002: tRNA-Pro [K14232]
  EKO11_R0103: tRNA-Pro [K14232]
  EKO11_R0051: tRNA-Ser [K14233]
  EKO11_R0018: tRNA-Ser [K14233]
  EKO11_R0050: tRNA-Ser [K14233]
  EKO11_R0052: tRNA-Ser [K14233]
  EKO11_R0040: tRNA-Ser [K14233]
  EKO11_R0008: tRNA-Thr [K14234]
  EKO11_R0090: tRNA-Thr [K14234]
  EKO11_R0047: tRNA-Thr [K14234]
  EKO11_R0093: tRNA-Thr [K14234]
  EKO11_R0070: tRNA-Thr [K14234]
  EKO11_R0107: tRNA-Trp [K14235]
  EKO11_R0092: tRNA-Tyr [K14236]
  EKO11_R0048: tRNA-Tyr [K14236]
  EKO11_R0049: tRNA-Tyr [K14236]
  EKO11_R0029: tRNA-Val [K14237]
  EKO11_R0030: tRNA-Val [K14237]
  EKO11_R0058: tRNA-Val [K14237]
  EKO11_R0056: tRNA-Val [K14237]
  EKO11_R0031: tRNA-Val [K14237]
  EKO11_R0045: tRNA-Val [K14237]
  EKO11_R0044: tRNA-Val [K14237]
  EKO11_R0001: tRNA-Sec [K14238]
